D-ribose degradation in Corynebacterium callunae DSM 20147

Class: Carbohydrate metabolism. Proteins placed by automatic annotation (unreviewed entries).

Sub-pathway: D-ribose 5-phosphate from beta-D-ribopyranose
Step 1 of 2: D-ribose pyranase (EC 5.4.99.62). Genes: rbsD (H924_05815, M1UTR2)
  beta-D-ribopyranose = beta-D-ribofuranose [RHEA:25432]
Step 2 of 2: ribokinase (EC 2.7.1.15). Genes: rbsK (H924_06295, M1UYP4)
  D-ribose + ATP = D-ribose 5-phosphate + ADP + H(+) [RHEA:13697]
